Ethanolamine degradation in Desulfosporosinus orientis DSM 765

Class: Amine and polyamine degradation. Proteins placed by automatic annotation (unreviewed entries).

Member: ethanolamine ammonia-lyase (EC 4.3.1.7). Genes: eutB (Desor_1908, G7WB33), eutC (Desor_1909, G7WB34), eutB (Desor_1642, G7WEV7), eutC (Desor_1643, G7WEV8)
  ethanolamine = acetaldehyde + NH4(+) [RHEA:15313]
